DNA replication in Faunimonas pinastri

Class: Genetic information processing. Proteins placed by automatic annotation (unreviewed entries).

Other members. Genes: SAMN05216548_11488 (A0A1H9MXL6)
